1-deoxy-D-xylulose 5-phosphate biosynthesis in Pseudomonas trivialis

Class: Metabolic intermediate biosynthesis. Proteins placed by automatic annotation (unreviewed entries).

Sub-pathway: 1-deoxy-D-xylulose 5-phosphate from D-glyceraldehyde 3-phosphate and pyruvate
Step 1 of 1: 1-deoxy-D-xylulose-5-phosphate synthase (EC 2.2.1.7). Genes: dxs (AA957_17760, A0A0H5AA07)
  D-glyceraldehyde 3-phosphate + pyruvate + H(+) = 1-deoxy-D-xylulose 5-phosphate + CO2 [RHEA:12605]
